Reactions with no subsystem in Berryella intestinalis (part 2 of 2)
Subsystem of KBase model GCF_000814825.1, a genome-scale metabolic model of Berryella intestinalis. It holds 196 reactions and 144 genes.

92. 4-methyl-trans-hex-2-enoyl-ACP:NADP+ oxidoreductase (A-specific), EC 1.3.1.0
   NADPH + H+ + 4-methyl-trans-hex-2-enoyl-ACP => NADP + 4-methyl-hexanoyl-ACP  (cytosol)

93. 4-methyl-hexanoyl-ACP:malonyl-[acyl-carrier-protein] C-acyltransferase (decarboxylating), EC 2.3.1.0
   Malonyl-acyl-carrierprotein- + 4-methyl-hexanoyl-ACP => CO2 + ACP + 6-methyl-3-oxo-octanoyl-ACP  (cytosol)
   Genes: JI75_RS05130 and JI75_RS05160

94. 6-methyl-3-oxo-octanoyl-ACP:NADP+ oxidoreductase, EC 1.1.1.0
   NADPH + H+ + 6-methyl-3-oxo-octanoyl-ACP <=> NADP + 6-methyl-3-hydroxy-octanoyl-ACP  (cytosol)
   Genes: JI75_RS05135 and JI75_RS06715 and JI75_RS04900

95. 6-methyl-3-hydroxy-octanoyl-ACP hydro-lyase, EC 4.2.1.0
   6-methyl-3-hydroxy-octanoyl-ACP => H2O + 6-methyl-trans-oct-2-enoyl-ACP  (cytosol)

96. 6-methyl-trans-oct-2-enoyl-ACP:NAD+ oxidoreductase (A-specific), EC 1.3.1.0
   NADH + H+ + 6-methyl-trans-oct-2-enoyl-ACP => NAD + 6-methyl-octanoyl-ACP  (cytosol)

97. 6-methyl-octanoyl-ACP:malonyl-[acyl-carrier-protein] C-acyltransferase (decarboxylating), EC 2.3.1.0
   Malonyl-acyl-carrierprotein- + 6-methyl-octanoyl-ACP => CO2 + ACP + 8-methyl-3-oxo-decanoyl-ACP  (cytosol)
   Genes: JI75_RS05130 and JI75_RS05160

98. 8-methyl-3-oxo-decanoyl-ACP:NADP+ oxidoreductase, EC 1.1.1.0
   NADPH + H+ + 8-methyl-3-oxo-decanoyl-ACP <=> NADP + 8-methyl-3-hydroxy-decanoyl-ACP  (cytosol)
   Genes: JI75_RS04900 and JI75_RS06715 and JI75_RS05135

99. 8-methyl-3-hydroxy-decanoyl-ACP hydro-lyase, EC 4.2.1.0
   8-methyl-3-hydroxy-decanoyl-ACP => H2O + 8-methyl-trans-dec-2-enoyl-ACP  (cytosol)

100. 8-methyl-trans-dec-2-enoyl-ACP:NAD+ oxidoreductase (A-specific), EC 1.3.1.0
   NADH + H+ + 8-methyl-trans-dec-2-enoyl-ACP => NAD + 8-methyl-decanoyl-ACP  (cytosol)

101. 8-methyl-decanoyl-ACP:malonyl-[acyl-carrier-protein] C-acyltransferase (decarboxylating), EC 2.3.1.0
   Malonyl-acyl-carrierprotein- + 8-methyl-decanoyl-ACP => CO2 + ACP + 10-methyl-3-oxo-dodecanoyl-ACP  (cytosol)
   Genes: JI75_RS05130 and JI75_RS05160

102. 10-methyl-3-oxo-dodecanoyl-ACP:NADP+ oxidoreductase, EC 1.1.1.0
   NADPH + H+ + 10-methyl-3-oxo-dodecanoyl-ACP <=> NADP + 10-methyl-3-hydroxy-dodecanoyl-ACP  (cytosol)
   Genes: JI75_RS05135 and JI75_RS06715 and JI75_RS04900

103. 10-methyl-3-hydroxy-dodecanoyl-ACP hydro-lyase, EC 4.2.1.0
   10-methyl-3-hydroxy-dodecanoyl-ACP => H2O + 10-methyl-trans-dodec-2-enoyl-ACP  (cytosol)

104. 10-methyl-trans-dodec-2-enoyl-ACP:NADP+ oxidoreductase (A-specific), EC 1.3.1.0
   NADPH + H+ + 10-methyl-trans-dodec-2-enoyl-ACP => NADP + 10-methyl-dodecanoyl-ACP  (cytosol)

105. 10-methyl-dodecanoyl-ACP:malonyl-[acyl-carrier-protein] C-acyltransferase (decarboxylating), EC 2.3.1.0
   Malonyl-acyl-carrierprotein- + 10-methyl-dodecanoyl-ACP => CO2 + ACP + 12-methyl-3-oxo-tetra-decanoyl-ACP  (cytosol)
   Genes: JI75_RS05130 and JI75_RS05160

106. 12-methyl-3-oxo-tetra-decanoyl-ACP:NADP+ oxidoreductase, EC 1.1.1.0
   NADPH + H+ + 12-methyl-3-oxo-tetra-decanoyl-ACP <=> NADP + 12-methyl-3-hydroxy-tetra-decanoyl-ACP  (cytosol)
   Genes: JI75_RS04900 and JI75_RS06715 and JI75_RS05135

107. 12-methyl-3-hydroxy-tetra-decanoyl-ACP hydro-lyase, EC 4.2.1.0
   12-methyl-3-hydroxy-tetra-decanoyl-ACP => H2O + 12-methyl-trans-tetra-dec-2-enoyl-ACP  (cytosol)

108. 12-methyl-trans-tetra-dec-2-enoyl-ACP:NAD+ oxidoreductase (A-specific), EC 1.3.1.0
   NADH + H+ + 12-methyl-trans-tetra-dec-2-enoyl-ACP => NAD + 12-methyl-tetra-decanoyl-ACP  (cytosol)

109. 12-methyl-tetra-decanoyl-ACP:malonyl-[acyl-carrier-protein] C-acyltransferase (decarboxylating), EC 2.3.1.0
   Malonyl-acyl-carrierprotein- + 12-methyl-tetra-decanoyl-ACP => CO2 + ACP + 14-methyl-3-oxo-hexa-decanoyl-ACP  (cytosol)
   Genes: JI75_RS05130 and JI75_RS05160

110. 14-methyl-3-oxo-hexa-decanoyl-ACP:NADP+ oxidoreductase, EC 1.1.1.0
   NADPH + H+ + 14-methyl-3-oxo-hexa-decanoyl-ACP <=> NADP + 14-methyl-3-hydroxy-hexa-decanoyl-ACP  (cytosol)
   Genes: JI75_RS04900 and JI75_RS06715 and JI75_RS05135

111. 14-methyl-3-hydroxy-hexa-decanoyl-ACP hydro-lyase, EC 4.2.1.0
   14-methyl-3-hydroxy-hexa-decanoyl-ACP => H2O + 14-methyl-trans-hexa-dec-2-enoyl-ACP  (cytosol)

112. 14-methyl-trans-hexa-dec-2-enoyl-ACP:NADP+ oxidoreductase (A-specific), EC 1.3.1.0
   NADPH + H+ + 14-methyl-trans-hexa-dec-2-enoyl-ACP => NADP + 14-methyl-hexa-decanoyl-ACP  (cytosol)

113. citrate hydroxymutase, EC 4.2.1.3
   Citrate <=> Isocitrate  (cytosol)
   Genes: JI75_RS07915

114. DNA replication
   => DNA replication  (cytosol)
   Genes: JI75_RS00015 and JI75_RS02900 and JI75_RS06510 and JI75_RS03205 and JI75_RS00010 and JI75_RS01800 and JI75_RS02235 and JI75_RS02260 and JI75_RS03835 and JI75_RS07810 and JI75_RS00030 and JI75_RS02360 and JI75_RS03740 and JI75_RS03055 and JI75_RS00115 and JI75_RS03060 and JI75_RS01400

115. aminopeptidase, EC 3.4.13.18
   H2O + gly-asp-L <=> Glycine + L-Aspartate  (cytosol)
   Genes: (JI75_RS06245 and JI75_RS08000) or JI75_RS08255

116. Gly-Phe aminopeptidase, EC 3.4.11.2
   H2O + Gly-Phe <=> Glycine + L-Phenylalanine  (cytosol)
   Genes: (JI75_RS06245 and JI75_RS08000) or JI75_RS08255

117. aminopeptidase, EC 3.4.13.18
   H2O + L-alanylglycine <=> Glycine + L-Alanine  (cytosol)
   Genes: (JI75_RS06245 and JI75_RS08000) or JI75_RS08255

118. Gly-Try aminopeptidase, EC 3.4.11.2
   H2O + Gly-Tyr <=> Glycine + L-Tyrosine  (cytosol)
   Genes: (JI75_RS06245 and JI75_RS08000) or JI75_RS08255

119. aminopeptidase, EC 3.4.13.18
   H2O + Gly-Gln <=> Glycine + L-Glutamine  (cytosol)
   Genes: (JI75_RS06245 and JI75_RS08000) or JI75_RS08255

120. Gly-Cys aminopeptidase, EC 3.4.11.2
   H2O + Gly-Cys <=> Glycine + L-Cysteine  (cytosol)
   Genes: (JI75_RS06245 and JI75_RS08000) or JI75_RS08255

121. methionyl aminopeptidase
   H2O + gly-glu-L <=> L-Glutamate + Glycine  (cytosol)
   Genes: (JI75_RS06245 and JI75_RS08000) or JI75_RS08255

122. 10-Formyltetrahydrofolate:L-glutamate ligase (ADP-forming), EC 6.3.2.12, 6.3.2.17
   ATP + L-Glutamate + 10-Formyltetrahydrofolate => ADP + Phosphate + H+ + 10-Formyl-THF-L-glutamate  (cytosol)
   Genes: JI75_RS06835

123. methionyl aminopeptidase
   H2O + ala-L-glu-L <=> L-Glutamate + L-Alanine  (cytosol)
   Genes: (JI75_RS06245 and JI75_RS08000) or JI75_RS08255

124. 4-Hydroxy-L-glutamate:2-oxoglutarate aminotransferase, EC 2.6.1.23
   2-Oxoglutarate + 4-Hydroxy-L-glutamate <=> L-Glutamate + 4-Hydroxy-2-oxoglutarate  (cytosol)
   Genes: JI75_RS06685

125. methionyl aminopeptidase
   H2O + ala-L-Thr-L <=> L-Alanine + L-Threonine  (cytosol)
   Genes: (JI75_RS06245 and JI75_RS08000) or JI75_RS08255

126. aminopeptidase, EC 3.4.13.18
   H2O + Ala-Gln <=> L-Alanine + L-Glutamine  (cytosol)
   Genes: (JI75_RS06245 and JI75_RS08000) or JI75_RS08255

127. aminopeptidase, EC 3.4.13.18
   H2O + ala-L-asp-L <=> L-Alanine + L-Aspartate  (cytosol)
   Genes: (JI75_RS06245 and JI75_RS08000) or JI75_RS08255

128. aminopeptidase, EC 3.4.13.18
   H2O + Ala-His <=> L-Alanine + L-Histidine  (cytosol)
   Genes: (JI75_RS06245 and JI75_RS08000) or JI75_RS08255

129. methionyl aminopeptidase
   H2O + H+ + met-L-ala-L <=> L-Alanine + L-Methionine  (cytosol)
   Genes: (JI75_RS06245 and JI75_RS08000) or JI75_RS08255

130. aminopeptidase, EC 3.4.13.18
   H2O + Gly-Met <=> Glycine + L-Methionine  (cytosol)
   Genes: (JI75_RS06245 and JI75_RS08000) or JI75_RS08255

131. Gly-Leu aminopeptidase, EC 3.4.11.2
   H2O + Gly-Leu <=> Glycine + L-Leucine  (cytosol)
   Genes: (JI75_RS06245 and JI75_RS08000) or JI75_RS08255

132. methionyl aminopeptidase
   H2O + gly-asn-L <=> Glycine + L-Asparagine  (cytosol)
   Genes: (JI75_RS06245 and JI75_RS08000) or JI75_RS08255

133. myristoyl-lipoteichoic acid synthesis (n=24), unlinked, D-alanine substituted
   24 ATP + 24 D-Alanine + Myristoyllipoteichoic acid (n=24), linked, unsubstituted => 24 PPi + 24 AMP + 50 H+ + Myristoyllipoteichoic acid (n=24), linked, D-alanine substituted  (cytosol)
   Genes: JI75_RS07515

134. Methyltransferase, EC 2.1.1.-
   S-Adenosyl-homocysteine + H+ + 5-Methyltetrahydropteroyltri-L-glutamate <=> S-Adenosyl-L-methionine + Tetrahydropteroyltri-L-glutamate  (cytosol)
   Genes: JI75_RS08355

135. Spermidine synthase
   S-Adenosyl-L-methionine + Putrescine => CO2 + 5-Methylthioadenosine + Spermidine  (cytosol)

136. S-Adenosyl-L-methionine hydrolase, EC 3.3.1.2
   H+ + 5-Methylthioadenosine + L-Homoserine => H2O + S-Adenosyl-L-methionine  (cytosol)

137. 4-methyl-pentanoyl-ACP:malonyl-[acyl-carrier-protein] C-acyltransferase (decarboxylating), EC 2.3.1.0
   Malonyl-acyl-carrierprotein- + 4-methyl-pentanoyl-ACP => CO2 + ACP + 6-methyl-3-oxo-heptanoyl-ACP  (cytosol)
   Genes: JI75_RS05130 and JI75_RS05160

138. 6-methyl-3-oxo-heptanoyl-ACP:NADP+ oxidoreductase, EC 1.1.1.0
   NADPH + H+ + 6-methyl-3-oxo-heptanoyl-ACP <=> NADP + 6-methyl-3-hydroxy-heptanoyl-ACP  (cytosol)
   Genes: JI75_RS04900 and JI75_RS06715 and JI75_RS05135

139. NAD kinase (dTTP), EC 2.7.1.23
   NAD + TTP <=> NADP + H+ + dTDP  (cytosol)
   Genes: JI75_RS06235

140. methionyl aminopeptidase
   H2O + gly-pro-L => Glycine + L-Proline  (cytosol)
   Genes: (JI75_RS06245 and JI75_RS08000) or JI75_RS08255

141. (S)-2-methylbutanoyl-CoA:oxygen 2,3-oxidoreductase, EC 1.3.99.2
   O2 + 2 2-Methylbutyryl-CoA => 2 H2O + 2 Tiglyl-CoA  (cytosol)
   Genes: JI75_RS08345 or JI75_RS06735

142. FACOAL150(anteiso), EC 6.2.1.3
   ATP + CoA + fa4 => PPi + AMP + fa4coa  (cytosol)
   Genes: JI75_RS00205 and JI75_RS07550 and JI75_RS06740

143. 6-methyl-heptanoyl-ACP:malonyl-[acyl-carrier-protein] C-acyltransferase (decarboxylating), EC 2.3.1.0
   Malonyl-acyl-carrierprotein- + 6-methyl-heptanoyl-ACP => CO2 + ACP + 8-methyl-3-oxo-nonanoyl-ACP  (cytosol)
   Genes: JI75_RS05130 and JI75_RS05160

144. 8-methyl-3-oxo-nonanoyl-ACP:NADP+ oxidoreductase, EC 1.1.1.0
   NADPH + H+ + 8-methyl-3-oxo-nonanoyl-ACP <=> NADP + 8-methyl-3-hydroxy-nonanoyl-ACP  (cytosol)
   Genes: JI75_RS04900 and JI75_RS06715 and JI75_RS05135

145. pyruvate ferredoxin oxidoreductase, EC 1.2.7.1
   CO2 + Acetyl-CoA + H+ + Reducedferredoxin <=> CoA + Pyruvate + Oxidizedferredoxin  (cytosol)
   Genes: JI75_RS06345

146. 2-Acetolactate pyruvate-lyase (carboxylating), EC 2.2.1.6
   TPP + ALCTT <=> Pyruvate + 2-Hydroxyethyl-ThPP  (cytosol)
   Genes: JI75_RS04110 and JI75_RS04105

147. (S)-2-Aceto-2-hydroxybutanoate pyruvate-lyase (carboxylating), EC 2.2.1.6
   2-Oxobutyrate + 2-Hydroxyethyl-ThPP <=> TPP + 2-Aceto-2-hydroxybutanoate  (cytosol)
   Genes: JI75_RS04110 and JI75_RS04105

148. NCAIR synthetase and NCAIR mutase
   ATP + H2CO3 + AIR => ADP + Phosphate + H+ + 5'-Phosphoribosyl-4-carboxy-5-aminoimidazole  (cytosol)
   Genes: JI75_RS00165

149. isopentadecanoyl-lipoteichoic acid synthesis (n=24), unlinked, D-alanine substituted
   24 ATP + 24 D-Alanine + Isopentadecanoyllipoteichoic acid (n=24), linked, unsubstituted => 24 PPi + 24 AMP + 48 H+ + Isopentadecanoyllipoteichoic acid (n=24), linked, D-alanine substituted  (cytosol)
   Genes: JI75_RS07515

150. 4-amino-5-hydroxymethyl-2-methylpyrimidine synthetase
   H2O + AIR <=> 0.5 O2 + Phosphate + H+ + Glycolaldehyde + Toxopyrimidine  (cytosol)
   Genes: JI75_RS06055

151. Acetyl-CoA:carbon-dioxide ligase (ADP-forming), EC 6.4.1.2
   Acetyl-CoA + Carboxybiotin-carboxyl-carrier protein => Malonyl-CoA + Holo-[carboxylase]  (cytosol)
   Genes: JI75_RS08795

152. guanylate kinase (GMP:dATP)
   H+ + dATP + GMP <=> GDP + dADP  (cytosol)
   Genes: JI75_RS03810

153. RNA transcription
   => RNA transcription  (cytosol)
   Genes: JI75_RS06880 and JI75_RS06505 and JI75_RS05660 and JI75_RS03235 and JI75_RS03200 and JI75_RS06015 and JI75_RS05665

154. isotetradecanoyl-lipoteichoic acid synthesis (n=24), unlinked, D-alanine substituted
   24 ATP + 24 D-Alanine + Isotetradecanoyllipoteichoic acid (n=24), linked, unsubstituted => 24 PPi + 24 AMP + 48 H+ + Isotetradecanoyllipoteichoic acid (n=24), linked, D-alanine substituted  (cytosol)
   Genes: JI75_RS07515

155. aminopeptidase, EC 3.4.13.18
   H2O + Ala-Leu => L-Alanine + L-Leucine  (cytosol)
   Genes: (JI75_RS06245 and JI75_RS08000) or JI75_RS08255

156. FACOAL170(anteiso), EC 6.2.1.3
   ATP + CoA + fa12 => PPi + AMP + fa12coa  (cytosol)
   Genes: JI75_RS00205 and JI75_RS07550 and JI75_RS06740

157. Protein biosynthesis
   => Protein biosynthesis  (cytosol)
   Genes: JI75_RS03025 and JI75_RS01520 and JI75_RS03015 and JI75_RS03590 and JI75_RS07875 and JI75_RS08010 and JI75_RS01655 and JI75_RS07880 and JI75_RS01010 and JI75_RS00110 and JI75_RS02790 and JI75_RS02985 and JI75_RS07485 and JI75_RS01530 and JI75_RS02935 and JI75_RS01525 and JI75_RS02910 and JI75_RS05885 and JI75_RS02915 and JI75_RS02960 and JI75_RS05530 and JI75_RS06250 and JI75_RS02940 and JI75_RS00525 and JI75_RS02990 and JI75_RS02210 and JI75_RS02975 and JI75_RS03040 and JI75_RS05890 and JI75_RS02980 and JI75_RS05595 and JI75_RS08435 and JI75_RS02995 and JI75_RS06445 and JI75_RS08005 and JI75_RS06875 and JI75_RS02775 and JI75_RS03035 and JI75_RS03020 and JI75_RS07015 and JI75_RS02965 and JI75_RS06275 and JI75_RS06890 and JI75_RS03030 and JI75_RS00120 and JI75_RS08430 and JI75_RS01750 and JI75_RS03250 and JI75_RS07135 and JI75_RS07945 and JI75_RS06885 and JI75_RS02930 and JI75_RS06895 and JI75_RS02970 and JI75_RS00530 and JI75_RS06620 and JI75_RS03190 and JI75_RS06900 and JI75_RS03220 and JI75_RS01745 and JI75_RS03010 and JI75_RS03245 and JI75_RS02925 and JI75_RS03840 and JI75_RS02695 and JI75_RS03000 and JI75_RS03750 and JI75_RS00125 and JI75_RS03005 and JI75_RS03335 and JI75_RS03150 and JI75_RS03915 and JI75_RS06590

158. 12-methyl-tridecanoyl-ACP:malonyl-[acyl-carrier-protein] C-acyltransferase (decarboxylating), EC 2.3.1.0
   Malonyl-acyl-carrierprotein- + 12-methyl-tridecanoyl-ACP => CO2 + ACP + 14-methyl-3-oxo-pentadecanoyl-ACP  (cytosol)
   Genes: JI75_RS05130 and JI75_RS05160

159. 14-methyl-3-oxo-pentadecanoyl-ACP:NADP+ oxidoreductase, EC 1.1.1.0
   NADPH + H+ + 14-methyl-3-oxo-pentadecanoyl-ACP <=> NADP + 14-methyl-3-hydroxy-pentadecanoyl-ACP  (cytosol)
   Genes: JI75_RS04900 and JI75_RS06715 and JI75_RS05135

160. palmitoyl-lipoteichoic acid synthesis (n=24), unlinked, D-alanine substituted
   24 ATP + 24 D-Alanine + Palmitoyllipoteichoic acid (n=24), linked, unsubstituted => 24 PPi + 24 AMP + 48 H+ + Palmitoyllipoteichoic acid (n=24), linked, D-alanine substituted  (cytosol)
   Genes: JI75_RS07515

161. isohexadecanoyl-lipoteichoic acid synthesis (n=24), unlinked, D-alanine substituted
   24 ATP + 24 D-Alanine + Isohexadecanoyllipoteichoic acid (n=24), linked, unsubstituted => 24 PPi + 24 AMP + 48 H+ + Isohexadecanoyllipoteichoic acid (n=24), linked, D-alanine substituted  (cytosol)
   Genes: JI75_RS07515

162. acyl-CoA dehydrogenase (decanoyl-CoA)
   NADH + H+ + (2E)-Decenoyl-CoA => NAD + Decanoyl-CoA  (cytosol)
   Genes: JI75_RS08345

163. 2-Acetolactate methylmutase, EC 5.4.99.3
   ALCTT <=> 2-Oxo-3-hydroxyisovalerate  (cytosol)
   Genes: JI75_RS04100

164. 3-Oxooctodecanoyl-ACP:malonyl-[acyl-carrier-protein] C-acyltransferase (decarboxylating), EC 2.3.1.0
   hexadecanoyl-acp + Malonyl-acyl-carrierprotein- => CO2 + ACP + 3-Oxooctodecanoyl-ACP  (cytosol)
   Genes: JI75_RS05130 and JI75_RS05160

165. 3-Hydroxyoctodecanoyl-ACP:NADP+ oxidoreductase, EC 1.1.1.0
   NADPH + H+ + 3-Oxooctodecanoyl-ACP <=> NADP + 3-Hydroxyoctodecanoyl-ACP  (cytosol)
   Genes: JI75_RS05135 and JI75_RS06715 and JI75_RS04900

166. rxn04132
   H2O + 5-Hydroxyisourate => CO2 + H+ + (R)-Allantoin  (cytosol)

167. anteisopentadecanoyl-lipoteichoic acid synthesis (n=24), unlinked, D-alanine substituted
   24 ATP + 24 D-Alanine + Anteisopentadecanoyllipoteichoic acid (n=24), linked, unsubstituted => 24 PPi + 24 AMP + 47 H+ + Anteisopentadecanoyllipoteichoic acid (n=24), linked, D-alanine substituted  (cytosol)
   Genes: JI75_RS07515

168. FACOAL140(ISO), EC 6.2.1.3
   ATP + CoA + fa1 => PPi + AMP + fa1coa  (cytosol)
   Genes: JI75_RS00205 and JI75_RS07550 and JI75_RS06740

169. Glycerone phosphate phosphohydrolase (alkaline optimum), EC 3.1.3.1, 3.1.3.2
   H2O + Glycerone-phosphate => Phosphate + Glycerone  (cytosol)
   Genes: JI75_RS01600

170. glycerol-3-phosphate: acyl-coa acyltransferase (16:0), EC 2.3.1.15
   H+ + Glycerol-3-phosphate + Palmitoyl-CoA => CoA + 1-hexadecanoyl-sn-glycerol 3-phosphate  (cytosol)
   Genes: JI75_RS03195 and JI75_RS03110

171. palmitoyl-1-acylglycerol-3-phosphate O-acyltransferase, EC 2.3.1.51
   Palmitoyl-CoA + 1-hexadecanoyl-sn-glycerol 3-phosphate => CoA + 1,2-dihexadecanoyl-sn-glycerol 3-phosphate  (cytosol)
   Genes: JI75_RS03090

172. D-alanine-poly(phosphoribitol) ligase, EC 6.1.1.13
   45 ATP + 45 D-Alanine + Prenol-45n teichoic acid => 45 PPi + 45 AMP + 90 H+ + Prenol-45n teichoic acid-alanine substituted  (cytosol)
   Genes: JI75_RS07500 and JI75_RS07515 and JI75_RS07510 and JI75_RS07505

173. FACOAL170(ISO), EC 6.2.1.3
   ATP + CoA + fa11 => PPi + AMP + fa11coa  (cytosol)
   Genes: JI75_RS06740 and JI75_RS07550 and JI75_RS00205

174. D-glucose-6-phosphate aldose-ketose-isomerase, EC 5.3.1.9
   D-glucose-6-phosphate <=> D-fructose-6-phosphate  (cytosol)
   Genes: JI75_RS07745

175. diphosphate:D-fructose-6-phosphate 1-phosphotransferase, EC 2.7.1.90
   PPi + D-fructose-6-phosphate => Phosphate + H+ + D-fructose-1,6-bisphosphate  (cytosol)

176. FACOAL150(ISO), EC 6.2.1.3
   ATP + CoA + fa3 => PPi + AMP + fa3coa  (cytosol)
   Genes: JI75_RS06740 and JI75_RS07550 and JI75_RS00205

177. isoheptadecanoyl-lipoteichoic acid synthesis (n=24), unlinked, D-alanine substituted
   24 ATP + 24 D-Alanine + Isoheptadecanoyllipoteichoic acid (n=24), linked, unsubstituted => 24 PPi + 24 AMP + 48 H+ + Isoheptadecanoyllipoteichoic acid (n=24), linked, D-alanine substituted  (cytosol)
   Genes: JI75_RS07515

178. acyl-CoA dehydrogenase (dodecanoyl-CoA)
   NADH + H+ + (2E)-Dodecenoyl-CoA => NAD + Lauroyl-CoA  (cytosol)
   Genes: JI75_RS08345

179. rxn04133
   H2O + 5-Hydroxyisourate => CO2 + H+ + Allantoin  (cytosol)

180. 8-methyl-nonanoyl-ACP:malonyl-[acyl-carrier-protein] C-acyltransferase (decarboxylating), EC 2.3.1.0
   Malonyl-acyl-carrierprotein- + 8-methyl-nonanoyl-ACP => CO2 + ACP + 10-methyl-3-oxo-undecanoyl-ACP  (cytosol)
   Genes: JI75_RS05130 and JI75_RS05160

181. 10-methyl-3-oxo-undecanoyl-ACP:NADP+ oxidoreductase, EC 1.1.1.0
   NADPH + H+ + 10-methyl-3-oxo-undecanoyl-ACP <=> NADP + 10-methyl-3-hydroxy-undecanoyl-ACP  (cytosol)
   Genes: JI75_RS05135 and JI75_RS06715 and JI75_RS04900

182. hydrogen peroxide reductase (thioredoxin), EC 1.11.1.-
   H2O2 + trdrd => 2 H2O + trdox  (cytosol)
   Genes: JI75_RS02800

183. Cystathionine L-homocysteine-lyase (deaminating), EC 4.4.1.8
   H2O + Cystathionine => NH3 + Pyruvate + Homocysteine  (cytosol)
   Genes: JI75_RS06470

184. 2-Methylpropanoyl-CoA:oxygen 2,3-oxidoreductase, EC 1.3.99.2
   O2 + 2 Isobutyryl-CoA => 2 H2O + 2 Methacrylyl-CoA  (cytosol)
   Genes: JI75_RS06735

185. anteisoheptadecanoyl-lipoteichoic acid synthesis (n=24), unlinked, D-alanine substituted
   24 ATP + 24 D-Alanine + Anteisoheptadecanoyllipoteichoic acid (n=24), linked, unsubstituted => 24 PPi + 24 AMP + 48 H+ + Anteisoheptadecanoyllipoteichoic acid (n=24), linked, D-alanine substituted  (cytosol)
   Genes: JI75_RS07515

186. 10-methyl-undecanoyl-ACP:malonyl-[acyl-carrier-protein] C-acyltransferase (decarboxylating), EC 2.3.1.0
   Malonyl-acyl-carrierprotein- + 10-methyl-undecanoyl-ACP => CO2 + ACP + 12-methyl-3-oxo-tridecanoyl-ACP  (cytosol)
   Genes: JI75_RS05130 and JI75_RS05160

187. 12-methyl-3-oxo-tridecanoyl-ACP:NADP+ oxidoreductase, EC 1.1.1.0
   NADPH + H+ + 12-methyl-3-oxo-tridecanoyl-ACP <=> NADP + 12-methyl-3-hydroxy-tridecanoyl-ACP  (cytosol)
   Genes: JI75_RS04900 and JI75_RS06715 and JI75_RS05135

188. stearoyl-lipoteichoic acid synthesis (n=24), unlinked, D-alanine substituted
   24 ATP + 24 D-Alanine + Stearoyllipoteichoic acid (n=24), linked, unsubstituted => 24 PPi + 24 AMP + 48 H+ + Stearoyllipoteichoic acid (n=24), linked, D-alanine substituted  (cytosol)
   Genes: JI75_RS07515

189. rxn12008, EC 2.5.1.-
   Isopentenyldiphosphate + all-trans-Heptaprenyl diphosphate => PPi + H+ + Farnesylfarnesylgeraniol  (cytosol)

190. stearoyl-cardiolipin synthase
   2 Phosphatidylglycerol dioctadecanoyl => Glycerol + Stearoylcardiolipin (B. subtilis)  (cytosol)

191. coproporphyrinogen oxidase
   2 O2 + 2 H+ + CoproporphyrinogenIII => 2 CO2 + 2 H2O2 + ProtoporphyrinogenIX  (cytosol)

192. menaquinone biosynthesis protein-related, EC 2.5.1.64, 4.1.1.71, 4.1.3.-
   2-Oxoglutarate + H+ + Isochorismate => CO2 + Pyruvate + SHCHC  (cytosol)

193. 2-octaprenyl-6-methoxyphenol hydroxylase
   O2 + 2-Octaprenyl-6-methoxyphenol => H2O + 2-Octaprenyl-6-methoxy-1,4-benzoquinone  (cytosol)

194. Adenosine 3',5'-bisphosphate 3'-phosphohydrolase, EC 3.1.3.7
   H2O + Adenosine 3-5-bisphosphate => Phosphate + AMP  (cytosol)

195. 4-hydroxy-benzyl-alcohol dehydrogenase
   NAD + 4-Hydroxy-benzylalcohol => NADH + H+ + p-Hydroxybenzaldehyde  (cytosol)

196. 2-octaprenylphenol hydroxylase
   O2 + 2 2-Octaprenylphenol => 2 2-Octaprenyl-6-hydroxyphenol  (cytosol)